Spermidine biosynthesis in Luteimonas deserti

Class: Amine and polyamine biosynthesis. Proteins placed by automatic annotation (unreviewed entries).

Sub-pathway: spermidine from putrescine
Step 1 of 1: spermidine synthase (EC 2.5.1.16). Genes: speE (H0E82_03840, A0A7Z0QNK1)
  S-adenosyl 3-(methylsulfanyl)propylamine + putrescine = S-methyl-5'-thioadenosine + spermidine + H(+) [RHEA:12721]
